MapMan bin: RNA processing > organelle machineries > ribonuclease activities > RNase R exoribonuclease
Species: Ostreococcus lucimarinus
Database: MapMan bin assignment (Mercator4 X4, Ensembl Plants 39)
Identifier: 16.10.2.2
Parent bin: RNA processing > organelle machineries > ribonuclease activities

Genes assigned to this bin (1):
- OSTLU_34816 (predicted protein)
